Tetracycline biosynthesis in Cenarchaeum symbiosum (strain A)
Subsystem of Path2Models BMID000000141317, a genome-scale metabolic model of Cenarchaeum symbiosum (strain A). It holds 1 reaction and 1 gene.
The model assigns no subsystems; reactions are grouped by the KEGG pathway of their KEGG reaction, so a group may be only a fragment of its pathway. Arrows are two-way because the pipeline did not curate directions.

reaction | equation | compartment | EC | gene rule | PMID
MNXR358_i: Acetyl-CoA:carbon-dioxide ligase (ADP-forming) | H(+) + malonyl-CoA(5-) + ADP + phosphate <=> acetyl-CoA(4-) + ATP + bicarbonate | intracellular | 6.4.1.2 | CENSYa_1661 | -